L-proline biosynthesis in Notoacmeibacter marinus

Class: Amino-acid biosynthesis. Proteins placed by automatic annotation (unreviewed entries).

Sub-pathway: L-glutamate 5-semialdehyde from L-glutamate
Step 1 of 2: glutamate 5-kinase (EC 2.7.2.11). Genes: proB (B7H23_05940, A0A231V4C9)
  L-glutamate + ATP = L-glutamyl 5-phosphate + ADP [RHEA:14877]
Step 2 of 2: glutamate-5-semialdehyde dehydrogenase (EC 1.2.1.41). Genes: proA (B7H23_05935, A0A231V5U3)
  L-glutamate 5-semialdehyde + phosphate + NADP(+) = L-glutamyl 5-phosphate + NADPH + H(+) [RHEA:19541]

Sub-pathway: L-proline from L-glutamate 5-semialdehyde
Step 1 of 1: pyrroline-5-carboxylate reductase (EC 1.5.1.2). Genes: proC (B7H23_01050, A0A231V054)
  L-proline + NADP(+) = (S)-1-pyrroline-5-carboxylate + NADPH + 2 H(+) [RHEA:14109]
  L-proline + NAD(+) = (S)-1-pyrroline-5-carboxylate + NADH + 2 H(+) [RHEA:14105]
